One subsystem of AGORA2 Carnobacterium maltaricum ATCC 35586, a genome-scale metabolic model of Carnobacterium maltaricum ATCC 35586, version 2.01: 11 reactions and 12 genes.
Reactions are grouped by the subsystem they have in other AGORA2 strains.

1. 1-deoxy-D-xylulose reductoisomerase, reversible, EC 1.1.1.267
   1-deoxy-D-xylulose 5-phosphate + H+ + NADPH <-> 2-C-methyl-D-erythritol 4-phosphate + NADP+  (cytoplasm)
   Genes: KQG_RS0111295
   MetaNetX MNXR1818

2. 2-C-methyl-D-erythritol 4-phosphate cytidylyltransferase, EC 2.7.7.60
   2-C-methyl-D-erythritol 4-phosphate + CTP + H+ -> 4-(cytidine 5-diphospho)-2-C-methyl-D-erythritol + Diphosphate  (cytoplasm)
   Genes: KQG_RS18990 or KQG_RS18875 or KQG_RS18800 or KQG_RS18880 or KQG_RS0107760
   MetaNetX MNXR69431

3. 4-(cytidine 5-diphospho)-2-C-methyl-D-erythritol kinase, EC 2.7.1.148
   4-(cytidine 5-diphospho)-2-C-methyl-D-erythritol + ATP -> 2-phospho-4-(cytidine 5-diphospho)-2-C-methyl-D-erythritol + ADP + H+  (cytoplasm)
   Genes: KQG_RS0114025
   MetaNetX MNXR1102

4. 2-C-methyl-D-erythritol 2,4-cyclodiphosphate synthase, EC 4.6.1.12
   2-phospho-4-(cytidine 5-diphospho)-2-C-methyl-D-erythritol -> 2-C-methyl-D-erythritol 2,4-cyclodiphosphate + CMP  (cytoplasm)
   Genes: KQG_RS0107765
   MetaNetX MNXR3474

5. geranylgeranyltransferase, EC 2.5.1.32
   2 2-trans,6-trans,10-trans-geranylgeranyl diphosphate(3-) <-> Prephytoene diphosphate + Diphosphate  (cytoplasm)
   Genes: KQG_RS0109950
   MetaNetX MNXR71200

6. geranylgeranyltransferase, EC 2.5.1.32
   Prephytoene diphosphate <-> Phytoene + Diphosphate  (cytoplasm)
   Genes: KQG_RS0109950
   MetaNetX MNXR8603

7. geranylgeranyltransferase, EC 2.5.1.32
   Prephytoene diphosphate <-> 15-cis-Phytoene + Diphosphate  (cytoplasm)
   Genes: KQG_RS0109950
   MetaNetX MNXR15602

8. geranylgeranyltranstransferase, EC 2.5.1.81
   2-trans,6-trans,10-trans-geranylgeranyl diphosphate(3-) + Isopentenyl diphosphate -> all-trans-Pentaprenyl diphosphate + Diphosphate  (cytoplasm)
   Genes: KQG_RS0107815 or KQG_RS0104425 or KQG_RS0107820
   MetaNetX MNXR71442

9. trans-pentaprenyltranstransferase, EC 2.5.1.90
   Isopentenyl diphosphate + all-trans-Pentaprenyl diphosphate -> all-trans-Hexaprenyl diphosphate + Diphosphate  (cytoplasm)
   Genes: KQG_RS0107815 or KQG_RS0104425 or KQG_RS0107820
   MetaNetX MNXR74519

10. trans-hexaprenyltranstransferase, EC 2.5.1.30
   all-trans-Hexaprenyl diphosphate + Isopentenyl diphosphate -> all-trans-Heptaprenyl diphosphate + Diphosphate  (cytoplasm)
   Genes: KQG_RS0107820 and (KQG_RS0107815 or KQG_RS0104425)
   MetaNetX MNXR69238

11. all-trans-Heptaprenyltransferase, EC 2.5.1.90
   all-trans-Heptaprenyl diphosphate + Isopentenyl diphosphate -> all-trans-Octaprenyl diphosphate + Diphosphate  (cytoplasm)
   MetaNetX MNXR74518

Subsystem: Terpenoid backbone biosynthesis